Organism: Amaranthus hypochondriacus
Source: AhypochondriacusCyc enzyme list, placed on PMN pathways by enzyme name (computationally predicted pathway/genome database)

Reactions in order:
1. 2-phenylethanol + acetyl-CoA => phenylethyl acetate + coenzyme A (EC 2.3.1.224)
   enzyme: phenylethanol acetyltransferase, encoded by AH023821

Genes (1): AH023821

Pathway name: phenylethyl acetate biosynthesis

Identifier: PWY-7075
Pathway class: Aromatic Compound Biosynthesis; Aroma Compound Biosynthesis; Metabolite Interconversion
Linked pathways: 2-phenylethanol -> phenylethanol biosynthesis
Expected taxonomic range: Spermatophyta
Expected taxonomic range: Spermatophyta
References: PMID 15326281, 15862098, 12692346, 16525891, 13058402, 16845703

Summary (from the reference record of this pathway):
Phenylethyl acetate has been found in a number of plants and belongs to the major group of volatile esters which define scent in flowering plants. The many volatiles that determine the composition of scent in plants are biosynthesized by a relatively small number of enzymes [PMID 15326281] which belong to basically three gene families: O-methyltransferases, acyltransferases and terpene synthases [PMID 15862098]. Acetyltransferases generally express activities towards a broader substrate spectrum; the ones which specifically acetylate 2-phenylethanol have been identified in the genus Rosa [PMID 12692346], Petunia [PMID 16525891] and Cucumis. However, to determine their role with certainty in vivo is difficult and often remains to be elucidated. It has been proposed that the specificity of acetyltransferases may be dependent on the availability of substrates and that the preferred substrates ascertained in vitro may not be consistent with the in vivo 'natural' substrate of the acetyltransferase [PMID 16525891]. The corresponding esterases which would convert phenylethyl acetate back to 2-phenylethanol still remain to be determined. However, enzymes expressing activities towards similar compounds like 1-phenylethyl acetate or phenyl acetate [PMID 13058402] in plants and microorganisms [PMID 16845703] have already been reported.
